Organism: Pacificitalea manganoxidans. Proteins placed by automatic annotation (unreviewed entries).

Member: acyl phosphate:glycerol-3-phosphate acyltransferase (EC 2.3.1.275). Genes: plsY (CBW24_13875, A0A291M260)
  an acyl phosphate + sn-glycerol 3-phosphate = a 1-acyl-sn-glycero-3-phosphate + phosphate [RHEA:34075]
Member: phosphate acyltransferase (EC 2.3.1.274). Genes: plsX (CBW24_06370, A0A291LYS4)
  a fatty acyl-[ACP] + phosphate = an acyl phosphate + holo-[ACP] [RHEA:42292]

Pathway: phospholipid metabolism (lipid metabolism) in Pacificitalea manganoxidans.
